EMBL GEMs Chitinivibrio alkaliphilus ACht1: genome-scale metabolic model of Chitinivibrio alkaliphilus ACht1
Built automatically with CarveMe from the RefSeq genome (Machado et al. 2018, PMID 30192979).

The model has 1238 reactions, 965 metabolites and 479 genes. Metabolites by compartment: cytosol 713, periplasm 138, extracellular space 114.
The model file names no subsystems; reactions are grouped by the subsystem or pathway that their identifiers have in BiGG, VMH, KEGG or MetaCyc, so a group may be only a fragment of its pathway.

Subsystems (reactions, genes):
- Exchange and demand reactions: 116, 0
- Glycerophospholipid metabolism: 106, 12
- Cofactor and Prosthetic Group Biosynthesis: 99, 74
- Cell Envelope Biosynthesis: 98, 33
- Nucleotide Salvage Pathway: 82, 39
- Transport, Inner Membrane: 75, 9
- Lipopolysaccharide Biosynthesis / Recycling: 53, 15
- Transport, Outer Membrane Porin: 47, 2
- Alternate Carbon Metabolism: 47, 44
- Transport: 45, 27
- Membrane Lipid Metabolism: 30, 7
- Arginine and proline metabolism: 25, 20
- Inorganic Ion Transport and Metabolism: 25, 22
- Transport, extracellular: 23, 6
- Purine and Pyrimidine Biosynthesis: 22, 20
- Tyrosine, Tryptophan, and Phenylalanine Metabolism: 21, 25
- Glycolysis / Gluconeogenesis: 20, 20
- Valine, leucine, and isoleucine metabolism: 14, 12
- Methionine Metabolism: 14, 11
- Reactions with no subsystem: 13, 7
- Murein Recycling: 12, 12
- Murein Biosynthesis: 12, 7
- Threonine and Lysine Metabolism: 12, 12
- Pentose phosphate pathway: 12, 10
- Pyruvate metabolism: 11, 11
- Histidine metabolism: 11, 12
- Amino Acid Metabolism: 9, 7
- Folate Metabolism: 9, 5
- Amino acids and related molecules: 9, 6
- Transport, Outer Membrane: 8, 2
- Citric Acid Cycle: 8, 8
- Glycine and Serine Metabolism: 7, 4
- 4 hydroxyphenylacetate catabolism: 6, 1
- Alanine and Aspartate Metabolism: 6, 10
- Cysteine Metabolism: 6, 10
- Energy Metabolism: 6, 9
- NAD Metabolism: 6, 3
- Oxidative Phosphorylation: 5, 6
- Sulfur metabolism: 4, 1
- Aromatic Compound degradation: 4, 0
- Glutamate metabolism: 4, 4
- Anaplerotic Reactions: 4, 3
- Galactose metabolism: 3, 1
- Riboflavin metabolism: 3, 3
- Nucleotide Metabolism: 3, 3
- Methylglyoxal Metabolism: 3, 2
- Cellulose Metabolism: 3, 1
- Polyprenyl Metabolism: 3, 2
- Central Metabolism: 3, 2
- Mannan Metabolism: 3, 1
- Nitrogen metabolism: 3, 2
- Lipids: 2, 0
- TCA cycle: 2, 1
- Glycerolipid metabolism: 2, 2
- Tryptophan metabolism: 2, 3
- Pyrimidine metabolism: 2, 1
- Fatty Acid Metabolism: 2, 0
- Folate biosynthesis: 2, 1
- Fatty acid activation: 2, 0
- Glutathione metabolism: 2, 1
- Nitrite metabolism: 2, 2
- Vitamins and Cofactor Biosynthesis: 2, 2
- Biomass and maintenance functions: 2, 3
- Pentose and glucuronate interconversions: 2, 0
- Xylan Metabolism: 2, 1
- Tyrosine metabolism: 1, 0
- Propanoate metabolism: 1, 0
- Pyruvate Met: 1, 1
- Nucleotides and nucleic acids: 1, 0
- Nucleotides: 1, 1
- Thiamine metabolism: 1, 1
- IMP Biosynthesis: 1, 2
- Stickland Reaction: 1, 0
- 1 2 Propanediol Catabolism: 1, 0
- Phenylalanine, tyrosine and tryptophan biosynthesis: 1, 2
- Glycine, serine and threonine metabolism: 1, 0
- Other Amino Acid Metabolism: 1, 1
- Purine metabolism: 1, 0
- Fatty acid synthesis: 1, 0
- Putative Transporters: 1, 0
- Glyoxylate and dicarboxylate metabolism: 1, 0
- Calvin cycle/Pentose phosphate pathway: 1, 0
- Butanoate metabolism: 1, 0
- Glycine, serine, alanine, and threonine metabolism: 1, 1
- Citrate cycle (TCA cycle): 1, 1
- Channel-type facilitator: 1, 1
- Starch and sucrose metabolism: 1, 1
- Fructose and mannose metabolism: 1, 1
- Carbohydrates and related molecules: 1, 0
- Photosynthesis: 1, 1
- Inositol phosphate metabolism: 1, 0
- Nitrate Reduction Pathway: 1, 0
- Respiration: 1, 1
- CoA Biosynthesis: 1, 1
- Vitamin B6 metabolism: 1, 0
- Glycogen and sucrose metabolism: 1, 1
- Alanine, aspartate and glutamate metabolism: 1, 0
- Oxidoreduction of electron transfer metabolites: 1, 0
- Sulfur Cysteine and methionine metabolism: 1, 0
- Lipopolysaccharide biosynthesis: 1, 1
- Cofactor and Prosthetic Group Metabolism: 1, 4
- Aromatic Compounds Degradation, Toluene Pathway: 1, 0

Biomass reaction Biomass reaction: 0.000215957 10-Formyltetrahydrofolate + 0.497466 L-Alanine + 0.000215957 S-Adenosyl-L-methionine + 0.286451 L-Arginine + 0.233442 L-Asparagine + 0.233442 L-Aspartate + 52.4155 ATP + 0.00504062 Calcium + 0.00504062 Chloride + 0.000557809 Coenzyme A + 9.68419e-05 Co2+ + 0.129292 CTP + 0.000686609 Cu2+ + 0.0886878 L-Cysteine + 0.0253397 DATP + 0.0261638 DCTP + 0.0261638 DGTP + 0.0253397 DTTP + 0.000215957 Flavin adenine dinucleotide oxidized + 0.00650293 Fe2+ + 0.00756142 Fe3+ + 0.254849 L-Glutamine + 0.254849 L-Glutamate + 0.59329 Glycine + 0.208303 GTP + 47.0666 H2O + 0.0917461 L-Histidine + 0.281354 L-Isoleucine + 0.189029 Potassium + 0.436303 L-Leucine + 0.332324 L-Lysine + 0.148832 L-Methionine + 0.00840103 Magnesium + 0.000215957 5,10-Methylenetetrahydrofolate + 0.000669178 Mn2+ + 9.68419e-05 Menaquinol 8 + 0.00177318 Nicotinamide adenine dinucleotide + 0.000432883 Nicotinamide adenine dinucleotide phosphate + 0.179414 L-Phenylalanine + 0.214074 L-Proline + 0.000215957 Pyridoxal 5'-phosphate + 0.000215957 Riboflavin + 0.208977 L-Serine + 0.004201 Sulfate + 0.000215957 5,6,7,8-Tetrahydrofolate + 0.000215957 Thiamine diphosphate + 0.245675 L-Threonine + 0.0550478 L-Tryptophan + 0.133541 L-Tyrosine + 0.0968419 Undecaprenyl-diphospho-N-acetylmuramoyl-(N-acetylglucosamine)-L-ala-D-glu-meso-2,6-diaminopimeloyl-D-ala-D-ala + 0.139553 UTP + 0.409798 L-Valine + 0.000330231 Zinc => 52.2462 ADP + 52.2462 H+ + 52.242 Phosphate + 0.749462 Diphosphate